One subsystem of EMBL GEMs Nodosilinea nodulosa PCC 7104, a genome-scale metabolic model of Nodosilinea nodulosa PCC 7104: 19 reactions and 17 genes.
The model file names no subsystems; reactions are grouped by the subsystem or pathway that their identifiers have in BiGG, VMH, KEGG or MetaCyc, so a group may be only a fragment of its pathway.

1. 3-hydroxyisobutyryl-CoA hydrolase, EC 3.1.2.4
   H2O + (S)-3-Hydroxyisobutyryl-CoA -> CoA + H+ + 3-Hydroxy-2-methylpropanoate  (cytosol)

2. Acyl CoA dehydrogenase  isobutyryl CoA, EC 1.3.99.2
   O2 + 2 Isobutyryl-CoA -> 2 H2O + 2 2-Methylprop-2-enoyl-CoA  (cytosol)
   Genes: WP_017299861.1

3. Dihydroxy-acid dehydratase (2,3-dihydroxy-3-methylbutanoate), EC 4.2.1.9
   (R)-2,3-Dihydroxy-3-methylbutanoate -> 3-Methyl-2-oxobutanoate + H2O  (cytosol)
   Genes: WP_017298765.1 or WP_017299406.1

4. 2-isopropylmalate synthase, EC 2.3.3.13
   3-Methyl-2-oxobutanoate + Acetyl-CoA + H2O -> 3-Carboxy-3-hydroxy-4-methylpentanoate + CoA + H+  (cytosol)
   Genes: WP_017296798.1 or WP_017299082.1 or WP_017300856.1

5. 2-isopropylmalate hydratase, EC 4.2.1.33
   2-Isopropylmaleate + H2O <-> 3-Carboxy-3-hydroxy-4-methylpentanoate  (cytosol)
   Genes: WP_017298059.1 and WP_017300796.1

6. Valine transaminase, EC 2.6.1.6
   2-Oxoglutarate + L-Valine <-> 3-Methyl-2-oxobutanoate + L-Glutamate  (cytosol)
   Genes: WP_017296802.1

7. Valine-pyruvate aminotransferase, EC 2.6.1.66
   3-Methyl-2-oxobutanoate + L-Alanine -> Pyruvate + L-Valine  (cytosol)
   Genes: WP_017301720.1

8. 2-aceto-2-hydroxybutanoate synthase, EC 2.2.1.6
   2-Oxobutanoate + H+ + Pyruvate -> (S)-2-Aceto-2-hydroxybutanoate + CO2  (cytosol)
   Genes: WP_017299834.1 and WP_026072663.1 and WP_026073042.1

9. Ketol-acid reductoisomerase (2-Acetolactate), EC 1.1.1.86
   (S)-2-Aceto-2-hydroxybutanoate + H+ + NADPH <-> (R)-2,3-Dihydroxy-3-methylpentanoate + NADP+  (cytosol)
   Genes: WP_017297512.1

10. Dihydroxy-acid dehydratase (2,3-dihydroxy-3-methylpentanoate), EC 4.2.1.9
   (R)-2,3-Dihydroxy-3-methylpentanoate -> (S)-3-Methyl-2-oxopentanoate + H2O  (cytosol)
   Genes: WP_017298765.1 or WP_017299406.1

11. Isoleucine transaminase, EC 2.6.1.42
   2-Oxoglutarate + L-Isoleucine <-> (S)-3-Methyl-2-oxopentanoate + L-Glutamate  (cytosol)
   Genes: WP_017296802.1

12. Leucine transaminase, EC 2.6.1.67
   2-Oxoglutarate + L-Leucine <-> 4-Methyl-2-oxopentanoate + L-Glutamate  (cytosol)
   Genes: WP_017296802.1

13. Leucine transaminase (irreversible), EC 2.6.1.67
   4-Methyl-2-oxopentanoate + L-Glutamate -> 2-Oxoglutarate + L-Leucine  (cytosol)
   Genes: WP_017296802.1

14. Acetolactate synthase, EC 2.2.1.6
   H+ + 2 Pyruvate -> (S)-2-Acetolactate + CO2  (cytosol)
   Genes: WP_017299834.1 and WP_026072663.1 and WP_026073042.1

15. Ketol-acid reductoisomerase (2,3-dihydroxy-3-methylbutanoate), EC 1.1.1.86
   (R)-2,3-Dihydroxy-3-methylbutanoate + NADP+ <-> (S)-2-Acetolactate + H+ + NADPH  (cytosol)
   Genes: WP_017297512.1

16. 3-isopropylmalate dehydrogenase, EC 1.1.1.85
   3-Carboxy-2-hydroxy-4-methylpentanoate + NAD+ -> 3-Carboxy-4-methyl-2-oxopentanoate + H+ + NADH  (cytosol)
   Genes: WP_017300663.1

17. 2-Oxo-4-methyl-3-carboxypentanoate decarboxylation, EC 1.1.1.85
   3-Carboxy-4-methyl-2-oxopentanoate + H+ -> 4-Methyl-2-oxopentanoate + CO2  (cytosol)
   Genes: none (spontaneous)

18. 3-isopropylmalate dehydratase, EC 4.2.1.33
   3-Carboxy-2-hydroxy-4-methylpentanoate <-> 2-Isopropylmaleate + H2O  (cytosol)
   Genes: WP_017298059.1 and WP_017300796.1

19. L-threonine deaminase, EC 4.3.1.19
   L-Threonine -> 2-Oxobutanoate + Ammonium  (cytosol)
   Genes: WP_017297678.1 or WP_026072273.1

Genes: WP_017299834.1, WP_026072663.1, WP_026073042.1, WP_017299861.1, WP_017298765.1, WP_017299406.1, WP_017296802.1, WP_017300663.1, WP_017298059.1, WP_017300796.1, WP_017296798.1, WP_017299082.1, WP_017300856.1, WP_017297512.1, WP_017297678.1, WP_026072273.1, WP_017301720.1

Subsystem: Valine, leucine, and isoleucine metabolism